Pathway: Protein processing in endoplasmic reticulum - Pelecanus crispus (Dalmatian pelican)
KEGG pathway pcri04141
Organism: Pelecanus crispus (Dalmatian pelican) (Eukaryotes > Animals > Birds > other Neoaves)
Genes are placed on KEGG's reference pathway by orthology. The organism may not use every step.
Class: Genetic Information Processing > Folding, sorting and degradation

## Interactions and regulation (reference wiring, genes placed by orthology)
SEC13/SEC31A/SEC31B binds SEC23B group (SEC23B, SEC23A, SEC24C, SEC24D, SEC24B, SEC24A) and SAR1A/SAR1B.
ERO1A/ERO1B activates P4HB group (P4HB, PDIA4, PDIA6, ERP29, TXNDC5).
UBXN4 group (UBXN4, UBXN2A, UBXN6, NSFL1C) binds VCP.
NPLOC4 binds VCP and UFD1.
EIF2AK3 phosphorylates EIF2S1.
EIF2AK3 activates NFE2L2.
EIF2S1 activates ATF4.
WFS1 inhibits ATF6.
ERN1 activates TRAF2.
TRAF2 activates MAP3K5.
BAK1 activates CAPN11/104030145 [CAPN2].

## Genes
SEC61A1 (104032621): protein transport protein Sec61 subunit alpha isoform 1 [K10956]
SEC61A2 (104035605): protein transport protein Sec61 subunit alpha isoform 2 [K10956]
SEC61B (104038895): protein transport protein Sec61 subunit beta [K09481]
SEC62 (104032433): translocation protein SEC62 [K12275]
SEC63 (104037928): translocation protein SEC63 homolog [K09540]
RPN1 (104028506): dolichyl-diphosphooligosaccharide--protein glycosyltransferase subunit 1 [K12666]
RPN2 (104030896): dolichyl-diphosphooligosaccharide--protein glycosyltransferase subunit 2 [K12667]
DDOST (104032789): dolichyl-diphosphooligosaccharide--protein glycosyltransferase 48 kDa subunit [K12670]
STT3A (104029207): dolichyl-diphosphooligosaccharide--protein glycosyltransferase subunit STT3A [K07151; EC 2.4.99.18]
STT3B (104034856): LOW QUALITY PROTEIN: dolichyl-diphosphooligosaccharide--protein glycosyltransferase subunit STT3B [K07151; EC 2.4.99.18]
MAGT1 (104031939): magnesium transporter protein 1 [K19478]
OSTC (104035195): oligosaccharyltransferase complex subunit OSTC isoform X1 [K26501]
TMEM258 (104028979): transmembrane protein 258 [K26502]
CKAP4 (104026331): cytoskeleton-associated protein 4 [K13999]
RRBP1 (104029887): ribosome-binding protein 1 [K14000]
SIL1 (104033991): nucleotide exchange factor SIL1 [K14001]
HYOU1 (104033743): LOW QUALITY PROTEIN: hypoxia up-regulated protein 1 [K09486]
HSPA5 (104024688): 78 kDa glucose-regulated protein [K09490; EC 5.6.1.10]
DNAJB11 (104032731): dnaJ homolog subfamily B member 11 [K09517]
DNAJC1 (104038246): dnaJ homolog subfamily C member 1 [K09521]
DNAJC3 (104028051): dnaJ homolog subfamily C member 3 [K09523]
HSP90B1 (104024896): endoplasmin [K09487]
CANX (104037659): LOW QUALITY PROTEIN: calnexin-like [K08054]
PDIA3 (104024750): protein disulfide-isomerase A3 [K08056; EC 5.3.4.1]
CALR3 (104024051): calreticulin [K08057]
MAN1A2 (104027393): mannosyl-oligosaccharide 1,2-alpha-mannosidase IB [K01230; EC 3.2.1.113]
MAN1C1 (104036105): mannosyl-oligosaccharide 1,2-alpha-mannosidase IC [K01230; EC 3.2.1.113]
LMAN2 (104025537): vesicular integral-membrane protein VIP36 [K10082]
LMAN1 (104028452): protein ERGIC-53 [K10080]
SAR1A (104028152): GTP-binding protein SAR1a [K07953; EC 3.6.5.-]
SAR1B (104034707): GTP-binding protein SAR1b [K07953; EC 3.6.5.-]
SEC13 (104025651): protein SEC13 homolog [K14004]
SEC31A (104030007): protein transport protein Sec31A [K14005]
SEC31B (104036885): protein transport protein Sec31B isoform X1 [K14005]
SEC23B (104032042): protein transport protein Sec23B isoform X1 [K14006]
SEC23A (104032870): LOW QUALITY PROTEIN: protein transport protein Sec23A [K14006]
SEC24C (104025678): protein transport protein Sec24C [K14007]
SEC24D (104027397): protein transport protein Sec24D [K14007]
SEC24B (104036559): LOW QUALITY PROTEIN: protein transport protein Sec24B [K14007]
SEC24A (104037654): protein transport protein Sec24A [K14007]
UGGT2 (104028050): UDP-glucose:glycoprotein glucosyltransferase 2-like [K11718; EC 2.4.1.-]
UGGT1 (104033159): UDP-glucose:glycoprotein glucosyltransferase 1 [K11718; EC 2.4.1.-]
EDEM1 (104025405): ER degradation-enhancing alpha-mannosidase-like protein 1 [K10084]
EDEM2 (104024752): ER degradation-enhancing alpha-mannosidase-like protein 2 [K10085]
EDEM3 (104030573): ER degradation-enhancing alpha-mannosidase-like protein 3 [K10086]
P4HB (104030948): protein disulfide-isomerase [K09580; EC 5.3.4.1]
PDIA4 (104030039): protein disulfide-isomerase A4 [K09582; EC 5.3.4.1]
PDIA6 (104037624): protein disulfide-isomerase A6 [K09584; EC 5.3.4.1]
ERP29 (104026597): LOW QUALITY PROTEIN: endoplasmic reticulum resident protein 29 [K09586]
TXNDC5 (104037541): LOW QUALITY PROTEIN: thioredoxin domain-containing protein 5 [K13984; EC 5.3.4.1]
ERO1A (104024497): ERO1-like protein alpha [K10950; EC 1.8.4.-]
ERO1B (104029733): ERO1-like protein beta [K10976; EC 1.8.4.-]
ERLEC1 (104029936): endoplasmic reticulum lectin 1 [K14008]
SSR1 (104025714): translocon-associated protein subunit alpha [K13249]
SSR2 (104026143): translocon-associated protein subunit beta [K13250]
104038427: LOW QUALITY PROTEIN: translocon-associated protein subunit beta-like [K13250]
SSR3 (104024088): translocon-associated protein subunit gamma [K13251]
TRAM1 (104038644): translocating chain-associated membrane protein 1 [K14010]
DERL1 (104031056): derlin-1 [K11519]
DERL2 (104025418): derlin-2 [K13989]
104031642: derlin-2-like [K13989]
UBXN4 (104024998): UBX domain-containing protein 4 [K24348]
UBXN2A (104028509): UBX domain-containing protein 2A [K24349]
UBXN6 (104039155): UBX domain-containing protein 6 [K14011]
NSFL1C (104038287): NSFL1 cofactor p47 [K14012]
VCP (104029873): transitional endoplasmic reticulum ATPase [K13525]
NPLOC4 (104028148): nuclear protein localization protein 4 homolog [K14015]
UFD1 (104024501): ubiquitin fusion degradation protein 1 homolog [K14016]
HSPA8 (104024935): heat shock cognate 71 kDa protein isoform X1 [K03283]
DNAJA1 (104031526): dnaJ homolog subfamily A member 1 [K09502]
DNAJA2 (104026913): LOW QUALITY PROTEIN: dnaJ homolog subfamily A member 2 [K09503]
DNAJB2 (104030554): dnaJ homolog subfamily B member 2-like [K09508]
DNAJB12 (104025250): dnaJ homolog subfamily B member 12 [K09518]
DNAJC5 (104029061): dnaJ homolog subfamily C member 5 [K09525]
DNAJC5B (104035014): LOW QUALITY PROTEIN: cysteine string protein-like [K09525]
HSP90AA1 (104024957): heat shock protein HSP 90-alpha [K04079]
HSP90AB1 (104037911): heat shock protein HSP 90-beta [K04079]
HSPA4L (104030241): heat shock 70 kDa protein 4L isoform X1 [K09485]
HSPH1 (104036188): heat shock protein 105 kDa isoform X1 [K09485]
BAG1 (104026010): BAG family molecular chaperone regulator 1 [K09555]
BAG2 (104028146): BAG family molecular chaperone regulator 2 [K09556]
CRYAA (104031917): LOW QUALITY PROTEIN: alpha-crystallin A chain-like [K09541]
CRYAB (104033129): alpha-crystallin B chain [K09542]
YOD1 (104024063): ubiquitin thioesterase OTU1 [K13719; EC 3.1.2.-]
PLAA (104024180): phospholipase A-2-activating protein [K14018]
RAD23B (104025057): UV excision repair protein RAD23 homolog B [K10839]
UBQLN1 (104032568): LOW QUALITY PROTEIN: ubiquilin-1 [K04523]
UBQLN4 (104033025): ubiquilin-4 [K04523]
104039192: ubiquilin-1-like [K04523]
NGLY1 (104038781): LOW QUALITY PROTEIN: peptide-N(4)-(N-acetyl-beta-glucosaminyl)asparagine amidase [K01456; EC 3.5.1.52]
ATXN3 (104029309): ataxin-3 [K11863; EC 3.4.22.-]
UBE4B (104028048): ubiquitin conjugation factor E4 B [K10597; EC 2.3.2.27]
EIF2AK3 (104032583): eukaryotic translation initiation factor 2-alpha kinase 3 [K08860; EC 2.7.11.1]
EIF2S1 (104031676): eukaryotic translation initiation factor 2 subunit 1 [K03237]
NFE2L2 (104025112): nuclear factor erythroid 2-related factor 2 isoform X1 [K05638]
ATF4 (104026495): cyclic AMP-dependent transcription factor ATF-4 [K04374]
ATF6 (104033499): cyclic AMP-dependent transcription factor ATF-6 alpha [K09054]
WFS1 (104026879): LOW QUALITY PROTEIN: wolframin [K14020]
MBTPS1 (104024730): membrane-bound transcription factor site-1 protease [K08653; EC 3.4.21.112]
ERN1 (104031819): serine/threonine-protein kinase/endoribonuclease IRE1 [K08852; EC 2.7.11.1, 3.1.26.-]
TRAF2 (104031731): LOW QUALITY PROTEIN: TNF receptor-associated factor 2-like [K03173; EC 2.3.2.27]
MAP3K5 (104037846): LOW QUALITY PROTEIN: mitogen-activated protein kinase kinase kinase 5-like [K04426; EC 2.7.11.25]
MAPK9 (104028500): mitogen-activated protein kinase 9 isoform X1 [K04440; EC 2.7.11.24]
MAPK8 (104029380): mitogen-activated protein kinase 8 [K04440; EC 2.7.11.24]
MAPK10 (104034219): mitogen-activated protein kinase 10-like [K04440; EC 2.7.11.24]
104034464: mitogen-activated protein kinase 10-like [K04440; EC 2.7.11.24]
BAK1 (104030708): bcl-2 homologous antagonist/killer [K14021]
CAPN11 (104036297): LOW QUALITY PROTEIN: calpain-1 catalytic subunit-like [K01367; EC 3.4.22.52]
104030145: LOW QUALITY PROTEIN: calpain-2 catalytic subunit-like [K03853; EC 3.4.22.53]
MARCHF6 (104032551): E3 ubiquitin-protein ligase MARCH6 [K10661; EC 2.3.2.27]
UBE2J1 (104033192): ubiquitin-conjugating enzyme E2 J1 [K10578; EC 2.3.2.23]
UBE2J2 (104024555): ubiquitin-conjugating enzyme E2 J2 [K04554; EC 2.3.2.23]
UBE2G1 (104026186): ubiquitin-conjugating enzyme E2 G1 [K10575; EC 2.3.2.23]
UBE2G2 (104039014): ubiquitin-conjugating enzyme E2 G2 [K04555; EC 2.3.2.23]
RNF185 (104025809): E3 ubiquitin-protein ligase RNF185 isoform X1 [K10666; EC 2.3.2.27]
SELENOS (104037034): selenoprotein S [K14025]
SEL1L (104036882): protein sel-1 homolog 1 [K14026]
HERPUD1 (104025591): homocysteine-responsive endoplasmic reticulum-resident ubiquitin-like domain member 1 protein [K14027]
AMFR (104024460): E3 ubiquitin-protein ligase AMFR [K10636; EC 2.3.2.36]
STUB1 (104025079): E3 ubiquitin-protein ligase CHIP [K09561; EC 2.3.2.27]
UBE2D3 (104028112): ubiquitin-conjugating enzyme E2 D3 isoform X1 [K06689; EC 2.3.2.23]
UBE2D2 (104034604): ubiquitin-conjugating enzyme E2 D2-like [K06689; EC 2.3.2.23]
UBE2D1 (104037339): ubiquitin-conjugating enzyme E2 D1 isoform X1 [K06689; EC 2.3.2.23]
CUL1 (104035750): cullin-1 [K03347]
SKP1 (104025807): S-phase kinase-associated protein 1 [K03094]
FBXO2 (104034353): LOW QUALITY PROTEIN: F-box only protein 2-like [K10099]
104025631: F-box only protein 6-like [K10100]
